Beta-ketoadipate pathway in Flavobacterium sinopsychrotolerans

Class: Aromatic compound metabolism. Proteins placed by automatic annotation (unreviewed entries).

Sub-pathway: 5-oxo-4,5-dihydro-2-furylacetate from catechol
Step 1 of 3: catechol 1,2-dioxygenase (EC 1.13.11.1). Genes: SAMN04487942_1542 (A0A1H8L664)
  catechol + O2 = cis,cis-muconate + 2 H(+) [RHEA:23852]
Step 3 of 3: muconolactone Delta-isomerase (EC 5.3.3.4). Genes: SAMN04487942_1541 (A0A1H8L681)
  (S)-muconolactone = (4,5-dihydro-5-oxofuran-2-yl)-acetate [RHEA:12348]
